Pathway: ABC transporters - Nocardia gipuzkoensis
KEGG pathway ngp02010
Organism: Nocardia gipuzkoensis (Prokaryotes > Bacteria > Actinomycetota > Nocardia)
The steps and any description are KEGG's general ones. This genome's genes are matched to them by orthology.
Only part of this genome's gene assignments is listed here.
Class: Environmental Information Processing > Membrane transport

The ATP-binding cassette (ABC) transporters form one of the largest known protein families, and are widespread in bacteria, archaea, and eukaryotes. They couple ATP hydrolysis to active transport of a wide variety of substrates such as ions, sugars, lipids, sterols, peptides, proteins, and drugs. The structure of a prokaryotic ABC transporter usually consists of three components; typically two integral membrane proteins each having six transmembrane segments, two peripheral proteins that bind and hydrolyze ATP, and a periplasmic (or lipoprotein) substrate-binding protein. Many of the genes for the three components form operons as in fact observed in many bacterial and archaeal genomes. On the other hand, in a typical eukaryotic ABC transporter, the membrane spanning protein and the ATP-binding protein are fused, forming a multi-domain protein with the membrane-spanning domain (MSD) and the nucleotide-binding domain (NBD).

Interactions and regulation (reference wiring, genes placed by orthology)
- Key: -> activation, -| inhibition, => induced expression, =| repressed expression, --- binding, -+- dissociation, ..> indirect effect, -/- lost interaction, ... state change.
- Sulfate/Thiosulfate is linked to the complex of LTT66_04140 [cysA] + cysW + cysT (relation type not given)
- Orthophosphate is linked to the complex of pstB + pstA + pstC (relation type not given)
- Lipopolysaccharide is linked to LTT66_13785 [wzt] (relation type not given)
- Alkanesulfonate is linked to the complex of LTT66_02060 [ssuB]/LTT66_36455 [ssuB]/LTT66_36935 [ssuB] + LTT66_36925 [ssuA] (relation type not given)
- Fe3+ is linked to the complex of LTT66_06225 [afuC] + LTT66_06220 [afuB] (relation type not given)
- Molybdate is linked to the complex of LTT66_21915 [modC] + modB + modA (relation type not given)
- L-Glutamate is linked to LTT66_24270 [gluA] (relation type not given)
- Maltose/Maltodextrin is linked to ugpC (relation type not given)
- Betaine/Choline/L-Proline is linked to the complex of LTT66_18945 [opuA]/LTT66_19295 [opuA]/LTT66_29385 [opuA] + LTT66_18940 [opuBD] (relation type not given)
- Galactose oligosaccharide/Cyclomaltodextrin/Maltodextrin is linked to ugpC (relation type not given)
- Melibiose/Raffinose/Isomaltotriose is linked to ugpC (relation type not given)
- Mannitol/D-Sorbitol is linked to ugpC (relation type not given)
- Urea is linked to the complex of urtE + urtD + urtC + urtB (relation type not given)
- Sucrose/Maltose/alpha,alpha-Trehalose is linked to the complex of ugpC + LTT66_30080 [aglG] (relation type not given)
- Oligopeptide is linked to LTT66_14525 [oppF] (relation type not given)
- Glutathione is linked to the complex of LTT66_13455 [gsiA] + LTT66_13445 [gsiB] (relation type not given)
- Cellobiose is linked to ugpC (relation type not given)
- alpha-1,5-L-Arabinobiose/alpha-1,5-L-Arabinotriose/alpha-1,5-L-Arabinotetraose is linked to ugpC (relation type not given)
- Chitobiose is linked to ugpC (relation type not given)
- Phospholipid is linked to the complex of LTT66_21115 [mlaE] + LTT66_11565 [mlaD] group (LTT66_11565 [mlaD], LTT66_11585 [mlaD], LTT66_15800 [mlaD], LTT66_27935 [mlaD], LTT66_36600 [mlaD]) (relation type not given)
- Manganese is linked to LTT66_21795 [mntA] (relation type not given)
- Coelichelin/Fe-enterobactin is linked to LTT66_35855 [fepC] (relation type not given)
- D-Glucose/D-Mannose is linked to ugpC (relation type not given)
- D-Xylose is linked to LTT66_05630 [xylG] (relation type not given)
- sn-Glycerol 3-phosphate is linked to LTT66_00050 [ugpC] (relation type not given)

Genes
- LTT66_06225: ABC transporter ATP-binding protein [K02010; EC 7.2.2.7]
- LTT66_06220: iron ABC transporter permease [K02011]
- LTT66_21915: ABC transporter ATP-binding protein [K02017; EC 7.3.2.5]
- modB (LTT66_21920): molybdate transport system permease protein [K02018]
- modA (LTT66_21925): molybdate transport system substrate-binding protein [K02020]
- pstB (LTT66_16180): phosphate ABC transporter ATP-binding protein PstB [K02036; EC 7.3.2.1]
- pstC (LTT66_16170): phosphate transport system permease protein [K02037]
- pstA (LTT66_16175): phosphate transport system permease protein [K02038]
- LTT66_04140: sulfate ABC transporter ATP-binding protein [K02045; EC 7.3.2.3]
- cysT (LTT66_04150): sulfate/thiosulfate transport system permease protein [K02046]
- cysW (LTT66_04145): sulfate/thiosulfate transport system permease protein [K02047]
- LTT66_21115: ABC transporter permease [K02066]
- LTT66_11565: MCE family protein [K02067]
- LTT66_11585: MCE family protein [K02067]
- LTT66_15800: MCE family protein [K02067]
- LTT66_27935: MCE family protein [K02067]
- LTT66_36600: MCE family protein [K02067]
- LTT66_00050: ABC transporter ATP-binding protein [K05816; EC 7.6.2.10]
- LTT66_18940: ABC transporter permease subunit [K05846]
- LTT66_18945: ATP-binding cassette domain-containing protein [K05847; EC 7.6.2.9]
- LTT66_19295: ABC transporter ATP-binding protein [K05847; EC 7.6.2.9]
- LTT66_29385: ABC transporter ATP-binding protein [K05847; EC 7.6.2.9]
- LTT66_13785: ABC transporter ATP-binding protein [K09691; EC 7.5.2.14]
- ftsX (LTT66_20820): cell division transport system permease protein [K09811]
- ftsE (LTT66_20825): cell division transport system ATP-binding protein [K09812]
- LTT66_24270: amino acid ABC transporter ATP-binding protein [K10008; EC 7.4.2.1]
- ugpC (LTT66_10895): multiple sugar transport system ATP-binding protein [K10112; EC 7.5.2.-]
- LTT66_30080: hypothetical protein [K10234]
- LTT66_05630: ATP-binding cassette domain-containing protein [K10545; EC 7.5.2.10]
- LTT66_14525: ABC transporter ATP-binding protein [K10823]
- LTT66_21795: metal ABC transporter ATP-binding protein [K11603; EC 7.2.2.5]
- urtB (LTT66_09380): urea transport system permease protein [K11960]
- urtC (LTT66_09385): urea transport system permease protein [K11961]
- urtD (LTT66_09390): urea transport system ATP-binding protein [K11962]
- urtE (LTT66_09395): urea transport system ATP-binding protein [K11963]
- LTT66_13445: ABC transporter family substrate-binding protein [K13889]
- LTT66_13455: ABC transporter ATP-binding protein [K13892]
- LTT66_07820: ABC transporter ATP-binding protein/permease [K14699; EC 7.-.-.-]
- LTT66_36925: ABC transporter substrate-binding protein [K15553]
- LTT66_02060: ABC transporter ATP-binding protein [K15555; EC 7.6.2.14]
- LTT66_36455: ABC transporter ATP-binding protein [K15555; EC 7.6.2.14]
- LTT66_36935: ABC transporter ATP-binding protein [K15555; EC 7.6.2.14]
- LTT66_16115: ATP-binding cassette domain-containing protein [K16013]
- LTT66_13990: ABC transporter ATP-binding protein/permease [K18887]
- LTT66_35855: ABC transporter ATP-binding protein [K23188; EC 7.2.2.17, 7.2.2.-]
